Pathway: Glycolysis / Gluconeogenesis - Pseudomonas poae
KEGG pathway ppz00010
Organism: Pseudomonas poae (Prokaryotes > Bacteria > other Gammaproteobacteria > Pseudomonas)
The steps and any description are KEGG's general ones. This genome's genes are matched to them by orthology.
Class: Metabolism > Carbohydrate metabolism

## Gluconeogenesis, oxaloacetate => fructose-6P (module M00003, complete in this genome)
Step 1: Oxaloacetate => Phosphoenolpyruvate. ATP + Oxaloacetate <=> ADP + Phosphoenolpyruvate + CO2 (R00341, EC 4.1.1.49). Catalysed by phosphoenolpyruvate carboxykinase (ATP): H045_22220.
Step 2: Phosphoenolpyruvate <=> 2-Phospho-D-glycerate. 2-Phospho-D-glycerate <=> Phosphoenolpyruvate + H2O (R00658, EC 4.2.1.11). Catalysed by enolase 1/2/3: eno (H045_03260).
Step 3: 2-Phospho-D-glycerate <=> 3-Phospho-D-glycerate (R01518, EC 5.4.2.11, 5.4.2.12). Catalysed by 2,3-bisphosphoglycerate-independent phosphoglycerate mutase: H045_22560; 2,3-bisphosphoglycerate-dependent phosphoglycerate mutase: H045_18970.
Step 4: 3-Phospho-D-glycerate <=> 3-Phospho-D-glyceroyl phosphate. ATP + 3-Phospho-D-glycerate <=> ADP + 3-Phospho-D-glyceroyl phosphate (R01512, EC 2.7.2.3). Catalysed by phosphoglycerate kinase: pgk (H045_18845).
Step 5: 3-Phospho-D-glyceroyl phosphate <=> D-Glyceraldehyde 3-phosphate. D-Glyceraldehyde 3-phosphate + Orthophosphate + NAD+ <=> 3-Phospho-D-glyceroyl phosphate + NADH + H+ (R01061, EC 1.2.1.12). Catalysed by glyceraldehyde 3-phosphate dehydrogenase (phosphorylating): H045_04345, H045_15690.
Step 6: D-Glyceraldehyde 3-phosphate <=> Glycerone phosphate (R01015, EC 5.3.1.1). Catalysed by triosephosphate isomerase (TIM): tpiA (H045_16840).
Step 7: Glycerone phosphate + D-Glyceraldehyde 3-phosphate <=> D-Fructose 1,6-bisphosphate. D-Fructose 1,6-bisphosphate <=> Glycerone phosphate + D-Glyceraldehyde 3-phosphate (R01068, EC 4.1.2.13). Catalysed by fructose-bisphosphate aldolase, class II: H045_18830.
Step 8: D-Fructose 1,6-bisphosphate => D-Fructose 6-phosphate. D-Fructose 1,6-bisphosphate + H2O <=> D-Fructose 6-phosphate + Orthophosphate (R00762, EC 3.1.3.11). Catalysed by fructose-1,6-bisphosphatase I: H045_22630.

## Pyruvate oxidation, pyruvate => acetyl-CoA (module M00307, complete in this genome)
Step 1: Pyruvate + Thiamin diphosphate => 2-(alpha-Hydroxyethyl)thiamine diphosphate. Pyruvate + Thiamin diphosphate <=> 2-(alpha-Hydroxyethyl)thiamine diphosphate + CO2 (R00014, EC 1.2.4.1). Catalysed by pyruvate dehydrogenase E1 component: aceE (H045_23165).
Step 2: 2-(alpha-Hydroxyethyl)thiamine diphosphate + Enzyme N6-(lipoyl)lysine <=> [Dihydrolipoyllysine-residue acetyltransferase] S-acetyldihydrolipoyllysine + Thiamin diphosphate (R03270, EC 1.2.4.1). Catalysed by pyruvate dehydrogenase E1 component: aceE.
Step 3: [Dihydrolipoyllysine-residue acetyltransferase] S-acetyldihydrolipoyllysine <=> Acetyl-CoA + Enzyme N6-(dihydrolipoyl)lysine. Acetyl-CoA + Enzyme N6-(dihydrolipoyl)lysine <=> CoA + [Dihydrolipoyllysine-residue acetyltransferase] S-acetyldihydrolipoyllysine (R02569, EC 2.3.1.12). Catalysed by pyruvate dehydrogenase E2 component (dihydrolipoyllysine-residue acetyltransferase): H045_23160.
- Alternative to steps 1-3: Pyruvate => Acetyl-CoA. Pyruvate + CoA + NAD+ <=> Acetyl-CoA + CO2 + NADH + H+ (R00209, EC 1.2.1.104). Catalysed by pyruvate dehydrogenase E1 component: aceE; dihydrolipoyl dehydrogenase: H045_05325, H045_11890; pyruvate dehydrogenase E2 component (dihydrolipoyllysine-residue acetyltransferase): H045_23160.
Step 4: Enzyme N6-(dihydrolipoyl)lysine <=> Enzyme N6-(lipoyl)lysine. Enzyme N6-(dihydrolipoyl)lysine + NAD+ <=> Enzyme N6-(lipoyl)lysine + NADH + H+ (R07618, EC 1.8.1.4). Catalysed by dihydrolipoyl dehydrogenase: H045_05325, H045_11890.

## Glycolysis (Embden-Meyerhof pathway), glucose => pyruvate (module M00001, partly present)
Step 1: alpha-D-Glucose => alpha-D-Glucose 6-phosphate. ATP + alpha-D-Glucose <=> ADP + alpha-D-Glucose 6-phosphate (R01786, EC 2.7.1.2). Catalysed by glucokinase: glk (H045_15680).
Step 2: alpha-D-Glucose 6-phosphate <=> D-Fructose 6-phosphate (R13199, EC 5.3.1.9). Catalysed by glucose-6-phosphate isomerase: pgi (H045_16780).
Step 3: D-Fructose 6-phosphate => D-Fructose 1,6-bisphosphate. Reaction R00756 or R05805. No gene is listed for this step.
Step 4: D-Fructose 1,6-bisphosphate <=> Glycerone phosphate + D-Glyceraldehyde 3-phosphate. Reaction R01068 (H045_18830), as in step 7 of module M00003.
Step 5: Glycerone phosphate <=> D-Glyceraldehyde 3-phosphate. Reaction R01015 (tpiA), as in step 6 of module M00003.
Step 6: D-Glyceraldehyde 3-phosphate <=> 3-Phospho-D-glyceroyl phosphate. Reaction R01061 (H045_04345, H045_15690), as in step 5 of module M00003.
Step 7: 3-Phospho-D-glyceroyl phosphate <=> 3-Phospho-D-glycerate. Reaction R01512 (pgk), as in step 4 of module M00003.
Step 8: 3-Phospho-D-glycerate <=> 2-Phospho-D-glycerate. Reaction R01518 (H045_22560, H045_18970), as in step 3 of module M00003.
Step 9: 2-Phospho-D-glycerate <=> Phosphoenolpyruvate. Reaction R00658 (eno), as in step 2 of module M00003.
Step 10: Phosphoenolpyruvate => Pyruvate. ATP + Pyruvate <=> ADP + Phosphoenolpyruvate (R00200, EC 2.7.1.40). Catalysed by pyruvate kinase: H045_15620.

## Further reactions
- alpha-D-Glucose <=> beta-D-Glucose (R01602, EC 5.1.3.3). Catalysed by aldose 1-epimerase: H045_10360, H045_11840.
- beta-D-Glucose => beta-D-Glucose 6-phosphate. ATP + beta-D-Glucose <=> ADP + beta-D-Glucose 6-phosphate (R01600, EC 2.7.1.2). Catalysed by glucokinase: glk.
- alpha-D-Glucose 6-phosphate <=> beta-D-Glucose 6-phosphate (R02739, EC 5.1.3.15, 5.3.1.9). Catalysed by glucose-6-phosphate 1-epimerase: H045_20605; glucose-6-phosphate isomerase: pgi.
- alpha-D-Glucose 6-phosphate <=> beta-D-Fructose 6-phosphate (R02740, EC 5.3.1.9). Catalysed by glucose-6-phosphate isomerase: pgi.
- D-Glyceraldehyde 3-phosphate => 3-Phospho-D-glycerate. D-Glyceraldehyde 3-phosphate + NADP+ + H2O <=> 3-Phospho-D-glycerate + NADPH + H+ (R01058, EC 1.2.1.9). Catalysed by glyceraldehyde-3-phosphate dehydrogenase (NADP+): H045_11380.
- Pyruvate <=> Phosphoenolpyruvate. ATP + Pyruvate + H2O <=> AMP + Phosphoenolpyruvate + Orthophosphate (R00199, EC 2.7.9.2). Catalysed by pyruvate, water dikinase: H045_13995.
- Acetate => Acetyl-CoA. ATP + Acetate + CoA <=> AMP + Diphosphate + Acetyl-CoA (R00235, EC 6.2.1.1). Catalysed by acetyl-CoA synthetase: H045_08635, H045_14870.
- Acetaldehyde <=> Acetate. Acetaldehyde + NAD+ + H2O <=> Acetate + NADH + H+ (R00710, EC 1.2.1.3). Catalysed by aldehyde dehydrogenase (NAD+): H045_07915, H045_13860.
- Acetaldehyde <=> Acetate. Acetaldehyde + NADP+ + H2O <=> Acetate + NADPH + H+ (R00711, EC 1.2.1.-). Catalysed by aldehyde dehydrogenase: H045_17605.
- Ethanol <=> Acetaldehyde. Ethanol + NADP+ <=> Acetaldehyde + NADPH + H+ (R00746, EC 1.1.1.2). Catalysed by alcohol dehydrogenase (NADP+): H045_14460.
- Ethanol <=> Acetaldehyde. Ethanol + NAD+ <=> Acetaldehyde + NADH + H+ (R00754, EC 1.1.1.1). Catalysed by S-(hydroxymethyl)glutathione dehydrogenase / alcohol dehydrogenase: H045_03280; alcohol dehydrogenase: H045_03770.
- D-Glucose 1-phosphate <=> alpha-D-Glucose 6-phosphate (R00959, EC 5.4.2.2). Catalysed by phosphoglucomutase: H045_08000; phosphomannomutase / phosphoglucomutase: H045_20235.
- Ethanol => Acetaldehyde. Ethanol + Ubiquinone <=> Acetaldehyde + Ubiquinol (R09479, EC 1.1.5.5). Catalysed by alcohol dehydrogenase (quinone), cytochrome c subunit: H045_06715, H045_21375.

## Modules complete in this genome
- Glycolysis, core module involving three-carbon compounds (M00002)
- Gluconeogenesis, oxaloacetate => fructose-6P (M00003)
- Pyruvate oxidation, pyruvate => acetyl-CoA (M00307)
